# RNA processing > RNA 3'-end processing

Organism: Dioscorea dumetorum
Source: MapMan bin assignment (PLAZA 5.0)

RNA processing > RNA 3'-end processing > mRNA polyadenylation (53):
- DDU005G0005
- DDU005G0008
- DDU049G0532
- DDU059G0074
- DDU059G0157
- DDU059G0416
- DDU102G0195
- DDU157G0010
- DDU215G0017
- DDU219G0018
- DDU234G0006
- DDU242G0024
- DDU256G0454
- DDU272G0431
- DDU274G0255
- DDU274G0267
- DDU281G0012
- DDU314G0147
- DDU314G0422
- DDU314G0460
- DDU361G0022
- DDU385G0003
- DDU407G0258
- DDU407G0392
- DDU440G0091
- DDU453G0016
- DDU469G0332
- DDU481G0030
- DDU494G0018
- DDU495G0017
- DDU509G0241
- DDU512G0241
- DDU512G0312
- DDU526G0013
- DDU556G0713
- DDU556G0920
- DDU556G1148
- DDU556G1203
- DDU565G0279
- DDU604G0003
- DDU613G0280
- DDU613G0334
- DDU643G0105
- DDU646G0011
- DDU693G0463
- DDU746G0013
- DDU763G0006
- DDU794G0011
- DDU827G0006
- DDU866G0041
- DDU876G0019
- DDU910G0005
- DDU914G0070

RNA processing > RNA 3'-end processing > snRNA maturation (10):
- DDU556G1107
- DDU379G0005
- DDU361G0022
- DDU670G0002
- DDU482G0054
- DDU613G0280
- DDU049G0097
- DDU482G0119
- DDU494G0002
- DDU059G0114

Identifier: 16.3
Parent bin: RNA processing
Child terms with annotated genes: RNA processing > RNA 3'-end processing > mRNA polyadenylation (53); RNA processing > RNA 3'-end processing > snRNA maturation (10)
